Organism: Mus musculus (translated from human by orthology)
Evidence: text mining, prediction, high-throughput screens or automatic expansion of pathway diagrams; not curated as such by hand

Text-mined or predicted regulation:
1. Gli2 (Transcription activator GLI2) induces transcription of [this gene product] [TFactS, DoRothEA confidence D; PMID 14691458]
2. Transcription factors without a cited paper, each regulates transcription of [this gene product]: Cebpa, Hnf4a, Spi1 [PAZAR, DoRothEA confidence D]; Ctcf [ENCODE-proximal, PAZAR, DoRothEA confidence D]; Foxa1 [HOCOMOCO, PAZAR, DoRothEA confidence C]; Mitf [ARACNe-GTEx, HOCOMOCO, PAZAR, DoRothEA confidence B]; Tead2 [ReMap, DoRothEA confidence D]

Target: Spart
Identifier: Q8R1X6
Protein name: Spartin